# Solute transport > carrier-mediated transport > APC superfamily > potassium cation transporter (HAK/KUP/KT)

Organism: Avicennia marina
Source: MapMan bin assignment (PLAZA 5.0)

Genes assigned to this bin (16):
MSTRG.11250, MSTRG.13376, MSTRG.15507, MSTRG.16360, MSTRG.16583, MSTRG.177, MSTRG.22874, MSTRG.24002, MSTRG.27796, MSTRG.3178, MSTRG.5267, MSTRG.7599, MSTRG.7885, MSTRG.7886, MSTRG.8369, MSTRG.9263

Identifier: 24.2.3.11
Parent bin: Solute transport > carrier-mediated transport > APC superfamily
